Lipid IV(A) biosynthesis in Mucilaginibacter gossypii

Class: Glycolipid biosynthesis. Proteins placed by automatic annotation (unreviewed entries).

Sub-pathway: lipid IV(A) from (3R)-3-hydroxytetradecanoyl-[acyl-carrier-protein] and UDP-N-acetyl-alpha-D-glucosamine
Step 2 of 6: UDP-3-O-acyl-N-acetylglucosamine deacetylase (EC 3.5.1.108). Genes: lpxC (SAMN05192573_1207, A0A1G8K5Y2)
  a UDP-3-O-[(3R)-3-hydroxyacyl]-N-acetyl-alpha-D-glucosamine + H2O = a UDP-3-O-[(3R)-3-hydroxyacyl]-alpha-D-glucosamine + acetate [RHEA:67816]
Step 6 of 6: tetraacyldisaccharide 4'-kinase (EC 2.7.1.130). Genes: lpxK (SAMN05192573_11361, A0A1G8FU12)
  a lipid A disaccharide + ATP = a lipid IVA + ADP + H(+) [RHEA:67840]
